MapMan bin: Protein homeostasis > protein quality control > ER Quality Control (ERQC) machinery > calnexin/calreticulin chaperone system > alpha-1,2 mannosidase (MNS)
Species: Eragrostis curvula
Database: MapMan bin assignment (PLAZA 5.0)
Identifier: 19.1.1.1.3
Parent bin: Protein homeostasis > protein quality control > ER Quality Control (ERQC) machinery > calnexin/calreticulin chaperone system

Genes assigned to this bin (1):
- EJB05_32985
